Complex: Predicted complex IFITM1-TMEM128-TMEM208
Organism: Homo sapiens
Complex Portal accession: CPX-14598

Components:
IFITM1 (Interferon-induced transmembrane protein 1, UniProt P13164)
TMEM128 (Transmembrane protein 128, UniProt Q5BJH2)
TMEM208 (Transmembrane protein 208, UniProt Q9BTX3)

hu.MAP: huMAP3_02583.1
Evidence: machine learning method evidence used in automatic assertion (ECO:0008004)